595468.4 (emmamglass/ProbioticsAndWomensHealth): Valine, leucine and isoleucine degradation
Organism: Gleimia hominis
8 reactions and 5 genes.
The model file names no subsystems; reactions are grouped by the subsystem or pathway that their identifiers have in BiGG, VMH, KEGG or MetaCyc, so a group may be only a fragment of its pathway.
Identifiers like dex:HWD60_13890 are KEGG genes, often of other species, which seem to stand in for this genome's matching genes.

1. (S)-3-Hydroxyisobutyryl-CoA hydro-lyase, EC 4.2.1.17
   Methacrylyl-CoA + H2O ⇌ (S)-3-Hydroxyisobutyryl-CoA  (cytosol)
   Genes: dex:HWD60_13890

2. Enoyl-Coa Hydratase, 3-Hydroxyisovaleryl-Coa Forming, EC 4.2.1.17
   Dimethylacryloyl-CoA + H2O ⇌ 3-Hydroxyisovaleryl-CoA  (cytosol)
   Genes: dex:HWD60_13890

3. Unsaturated Acyl-Coa Hydratase, EC 4.2.1.17
   2-methyl-3-hydroxy-butyryl-CoA ⇌ Tiglyl-CoA + H2O  (cytosol)
   Genes: dex:HWD60_13890

4. Methylmalonate-Semialdehyde Dehydrogenase (Acylating), EC 1.2.1.27
   (2S)-2-methyl-3-oxopropanoate + NAD + CoA ⇌ NADH + CO2 + Propionyl-CoA  (cytosol)
   Genes: flh:EJ997_04345

5. Propionyl-Coa Carboxylase, EC 6.4.1.3
   Propionyl-CoA + H2CO3 + ATP → D-methylmalonyl-CoA + ADP + Phosphate + H+  (cytosol)
   Genes: avu:BK816_05915 or bbrj:B7017_1915

6. Valine Transaminase, EC 2.6.1.42, 2.6.1.6
   L-Valine + 2-Oxoglutarate ⇌ L-Glutamate + 3-Methyl-2-oxobutanoate  (cytosol)
   Genes: actz:CWT12_08970

7. Isoleucine Transaminase, EC 2.6.1.42
   L-Isoleucine + 2-Oxoglutarate ⇌ 3MOP + L-Glutamate  (cytosol)
   Genes: actz:CWT12_08970

8. BRANCHED-CHAINAMINOTRANSFERLEU-RXN, EC 2.6.1.42, 2.6.1.6, 2.6.1.67
   L-Leucine + 2-Oxoglutarate ⇌ 4MOP + L-Glutamate  (cytosol)
   Genes: actz:CWT12_08970

Genes: avu:BK816_05915, bbrj:B7017_1915, dex:HWD60_13890, flh:EJ997_04345, actz:CWT12_08970